Organism: Marinicauda salina. Proteins placed by automatic annotation (unreviewed entries).

Member: apolipoprotein N-acyltransferase (EC 2.3.1.269). Genes: lnt (DDZ18_01585, A0A2U2BWH6)
  N-terminal S-1,2-diacyl-sn-glyceryl-L-cysteinyl-[lipoprotein] + a glycerophospholipid = N-acyl-S-1,2-diacyl-sn-glyceryl-L-cysteinyl-[lipoprotein] + a 2-acyl-sn-glycero-3-phospholipid + H(+) [RHEA:48228]

Pathway: lipoprotein biosynthesis (N-acyl transfer) (protein modification) in Marinicauda salina.
